MapMan bin: Solute transport > carrier-mediated transport > CDF superfamily > CaCA family > cation:calcium cation exchanger (CCX)
Species: Vaccinium macrocarpon
Database: MapMan bin assignment (PLAZA 5.0)
Identifier: 24.2.9.1.2
Parent bin: Solute transport > carrier-mediated transport > CDF superfamily > CaCA family

Genes assigned to this bin (3):
- vmacro22031
- vmacro23129
- vmacro17130
